Coenzyme A biosynthesis in Dinoroseobacter shibae DFL 12 = DSM 16493

Class: Cofactor biosynthesis. Proteins placed by automatic annotation (unreviewed entries).

Sub-pathway: CoA from (R)-pantothenate
Step 3 of 5: phosphopantothenoylcysteine decarboxylase (EC 4.1.1.36); phosphopantothenate--cysteine ligase (CTP) (EC 6.3.2.5). Genes: coaBC (Dshi_2976, A8LKC6)
  N-[(R)-4-phosphopantothenoyl]-L-cysteine + H(+) = (R)-4'-phosphopantetheine + CO2 [RHEA:16793]
  (R)-4'-phosphopantothenate + L-cysteine + CTP = N-[(R)-4-phosphopantothenoyl]-L-cysteine + CMP + diphosphate + H(+) [RHEA:19397]
Step 5 of 5: dephospho-CoA kinase (EC 2.7.1.24). Genes: coaE (Dshi_3449, A8LPB7)
  3'-dephospho-CoA + ATP = ADP + CoA + H(+) [RHEA:18245]
